Arginine and proline metabolism - Acidimicrobium ferrooxidans
KEGG pathway afo00330
Organism: Acidimicrobium ferrooxidans (Prokaryotes > Bacteria > Actinomycetota > Acidimicrobium)
Genes are placed on KEGG's reference pathway by orthology. The organism may not use every step.
Only part of this genome's gene assignments is listed here.
Class: Metabolism > Amino acid metabolism

[Proline biosynthesis, glutamate => proline (module M00015, complete in this genome)]
Step 1: L-Glutamate => L-Glutamyl 5-phosphate. ATP + L-Glutamate <=> ADP + L-Glutamyl 5-phosphate (R00239, EC 2.7.2.11). Catalysed by glutamate 5-kinase: Afer_0774.
Step 2: L-Glutamyl 5-phosphate => L-Glutamate 5-semialdehyde. L-Glutamate 5-semialdehyde + Orthophosphate + NADP+ <=> L-Glutamyl 5-phosphate + NADPH + H+ (R03313, EC 1.2.1.41). Catalysed by glutamate-5-semialdehyde dehydrogenase: Afer_0782.
Step 3: L-Glutamate 5-semialdehyde <=> (S)-1-Pyrroline-5-carboxylate. L-Glutamate 5-semialdehyde <=> (S)-1-Pyrroline-5-carboxylate + H2O (R03314). Non-enzymatic.
Step 4: (S)-1-Pyrroline-5-carboxylate <=> L-Proline. L-Proline + NADP+ <=> (S)-1-Pyrroline-5-carboxylate + NADPH + H+ (R01251, EC 1.5.1.2). Catalysed by pyrroline-5-carboxylate reductase: Afer_0357.

[Proline degradation, proline => glutamate (module M00970, complete in this genome)]
Step 1: L-Proline => (S)-1-Pyrroline-5-carboxylate. L-Proline + Quinone <=> (S)-1-Pyrroline-5-carboxylate + Hydroquinone (R01253, EC 1.5.5.2). Catalysed by RHH-type transcriptional regulator, proline utilization regulon repressor / proline dehydrogenase / delta 1-pyrroline-5-carboxylate dehydrogenase: Afer_1378.
Step 2: (S)-1-Pyrroline-5-carboxylate <=> L-Glutamate 5-semialdehyde. L-Glutamate 5-semialdehyde <=> (S)-1-Pyrroline-5-carboxylate + H2O (R03314). Non-enzymatic.
Step 3: L-Glutamate 5-semialdehyde => L-Glutamate. L-Glutamate 5-semialdehyde + NADP+ + H2O <=> L-Glutamate + NADPH + H+ (R13148, EC 1.2.1.88). Catalysed by RHH-type transcriptional regulator, proline utilization regulon repressor / proline dehydrogenase / delta 1-pyrroline-5-carboxylate dehydrogenase: Afer_1378.

[Further reactions]
- (S)-1-Pyrroline-5-carboxylate <=> L-Proline. L-Proline + NAD+ <=> (S)-1-Pyrroline-5-carboxylate + NADH + H+ (R01248, EC 1.5.1.2). Catalysed by pyrroline-5-carboxylate reductase: Afer_0357.
- 4-Guanidinobutanamide => 4-Guanidinobutanoate. 4-Guanidinobutanamide + H2O <=> 4-Guanidinobutanoate + Ammonia (R03180, EC 3.5.1.4). Catalysed by amidase: Afer_0232, Afer_1194, Afer_1458, Afer_1642.
- Putrescine => 4-Aminobutyraldehyde. Putrescine + Pyruvate <=> 4-Aminobutyraldehyde + L-Alanine (R08714, EC 2.6.1.113). Catalysed by putrescine---pyruvate transaminase: Afer_1190.
- L-Glutamate 5-semialdehyde => L-Glutamate. L-Glutamate 5-semialdehyde + NAD+ + H2O <=> L-Glutamate + NADH + H+ (R00245, EC 1.2.1.88). Catalysed by RHH-type transcriptional regulator, proline utilization regulon repressor / proline dehydrogenase / delta 1-pyrroline-5-carboxylate dehydrogenase: Afer_1378.
- (S)-1-Pyrroline-5-carboxylate => L-Glutamate. (S)-1-Pyrroline-5-carboxylate + NAD+ + 2 H2O <=> L-Glutamate + NADH + H+ (R00707, EC 1.2.1.88). Catalysed by RHH-type transcriptional regulator, proline utilization regulon repressor / proline dehydrogenase / delta 1-pyrroline-5-carboxylate dehydrogenase: Afer_1378.
- L-1-Pyrroline-3-hydroxy-5-carboxylate => Hydroxyproline. Hydroxyproline + NAD+ <=> L-1-Pyrroline-3-hydroxy-5-carboxylate + NADH + H+ (R03291, EC 1.5.1.2). Catalysed by pyrroline-5-carboxylate reductase: Afer_0357.
- L-1-Pyrroline-3-hydroxy-5-carboxylate => Hydroxyproline. Hydroxyproline + NADP+ <=> L-1-Pyrroline-3-hydroxy-5-carboxylate + NADPH + H+ (R03293, EC 1.5.1.2). Catalysed by pyrroline-5-carboxylate reductase: Afer_0357.
- L-4-Hydroxyglutamate semialdehyde => L-erythro-4-Hydroxyglutamate. L-erythro-4-Hydroxyglutamate + NADH + H+ <=> L-4-Hydroxyglutamate semialdehyde + NAD+ + H2O (R05051, EC 1.2.1.88). Catalysed by RHH-type transcriptional regulator, proline utilization regulon repressor / proline dehydrogenase / delta 1-pyrroline-5-carboxylate dehydrogenase: Afer_1378.
- L-erythro-4-Hydroxyglutamate => (4R)-4-Hydroxy-2-oxoglutarate. L-erythro-4-Hydroxyglutamate + 2-Oxoglutarate <=> (4R)-4-Hydroxy-2-oxoglutarate + L-Glutamate (R05052, EC 2.6.1.1). Catalysed by aspartate aminotransferase: Afer_1531.
- L-1-Pyrroline-3-hydroxy-5-carboxylate => L-erythro-4-Hydroxyglutamate. L-1-Pyrroline-3-hydroxy-5-carboxylate + NAD+ + 2 H2O <=> L-erythro-4-Hydroxyglutamate + NADH + H+ (R04444, EC 1.2.1.88). Catalysed by RHH-type transcriptional regulator, proline utilization regulon repressor / proline dehydrogenase / delta 1-pyrroline-5-carboxylate dehydrogenase: Afer_1378.
- L-1-Pyrroline-3-hydroxy-5-carboxylate => L-erythro-4-Hydroxyglutamate. L-1-Pyrroline-3-hydroxy-5-carboxylate + NADP+ + 2 H2O <=> L-erythro-4-Hydroxyglutamate + NADPH + H+ (R04445, EC 1.2.1.88). Catalysed by RHH-type transcriptional regulator, proline utilization regulon repressor / proline dehydrogenase / delta 1-pyrroline-5-carboxylate dehydrogenase: Afer_1378.
- Peptide => L-Proline. Peptide + H2O <=> L-Proline + Peptide (R00135, EC 3.4.11.5). Catalysed by proline iminopeptidase: Afer_0035.

[Other genes on the map]
- Afer_0273: agmatinase [K25365; EC 3.5.3.7, 3.5.3.10]

[Modules complete in this genome]
- Proline biosynthesis, glutamate => proline (M00015)
- Proline degradation, proline => glutamate (M00970)
